MapMan bin: Protein biosynthesis > ribosome biogenesis > small ribosomal subunit (SSU) > SSU processome > pre-40S ribosomal subunit nuclear assembly > MPP10 module > assembly factor (Imp4)
Species: Beta vulgaris
Database: MapMan bin assignment (PLAZA 5.0)
Identifier: 17.1.3.2.1.1.2
Parent bin: Protein biosynthesis > ribosome biogenesis > small ribosomal subunit (SSU) > SSU processome > pre-40S ribosomal subunit nuclear assembly > MPP10 module

Genes assigned to this bin (1):
- EL10Ac2g02848
